L-histidine biosynthesis in Photorhabdus thracensis

Class: Amino-acid biosynthesis. Proteins placed by automatic annotation (unreviewed entries).

Sub-pathway: L-histidine from 5-phospho-alpha-D-ribose 1-diphosphate
Step 1 of 9: ATP phosphoribosyltransferase (EC 2.4.2.17). Genes: hisG (VY86_15520, A0A0F7LPR5)
  1-(5-phospho-beta-D-ribosyl)-ATP + diphosphate = 5-phospho-alpha-D-ribose 1-diphosphate + ATP [RHEA:18473]
Step 3 of 9: phosphoribosyl-AMP cyclohydrolase (EC 3.5.4.19); phosphoribosyl-ATP diphosphatase (EC 3.6.1.31). Genes: hisI (VY86_15485, A0A0F7LRE8)
  1-(5-phospho-beta-D-ribosyl)-5'-AMP + H2O = 1-(5-phospho-beta-D-ribosyl)-5-[(5-phospho-beta-D-ribosylamino)methylideneamino]imidazole-4-carboxamide [RHEA:20049]
  1-(5-phospho-beta-D-ribosyl)-ATP + H2O = 1-(5-phospho-beta-D-ribosyl)-5'-AMP + diphosphate + H(+) [RHEA:22828]
Step 4 of 9: 1-(5-phosphoribosyl)-5-[(5-phosphoribosylamino)methylideneamino]imidazole-4-carboxamide isomerase (EC 5.3.1.16). Genes: hisA (VY86_04070, A0A0F7LKT7), hisA (VY86_15495, A0A0F7LPQ7)
  1-(5-phospho-beta-D-ribosyl)-5-[(5-phospho-beta-D-ribosylamino)methylideneamino]imidazole-4-carboxamide = 5-[(5-phospho-1-deoxy-D-ribulos-1-ylimino)methylamino]-1-(5-phospho-beta-D-ribosyl)imidazole-4-carboxamide [RHEA:15469]
Step 5 of 9: imidazole glycerol-phosphate synthase (EC 4.3.2.10). Genes: hisF (VY86_15490, A0A0F7LMN6), VY86_07655 (A0A0F7LN44)
  5-[(5-phospho-1-deoxy-D-ribulos-1-ylimino)methylamino]-1-(5-phospho-beta-D-ribosyl)imidazole-4-carboxamide + L-glutamine = D-erythro-1-(imidazol-4-yl)glycerol 3-phosphate + 5-amino-1-(5-phospho-beta-D-ribosyl)imidazole-4-carboxamide + L-glutamate + H(+) [RHEA:24793]
Step 5 of 9: imidazole glycerol-phosphate synthase (EC 4.3.2.10); glutaminase (EC 3.5.1.2). Genes: hisH (VY86_07650, A0A0F7LN30), hisH (VY86_15500, A0A0F7LRT3)
  5-[(5-phospho-1-deoxy-D-ribulos-1-ylimino)methylamino]-1-(5-phospho-beta-D-ribosyl)imidazole-4-carboxamide + L-glutamine = D-erythro-1-(imidazol-4-yl)glycerol 3-phosphate + 5-amino-1-(5-phospho-beta-D-ribosyl)imidazole-4-carboxamide + L-glutamate + H(+) [RHEA:24793]
  L-glutamine + H2O = L-glutamate + NH4(+) [RHEA:15889]
Step 6 of 9: imidazoleglycerol-phosphate dehydratase (EC 4.2.1.19); histidinol-phosphatase (EC 3.1.3.15). Genes: hisB (VY86_15505, A0A0F7LS20)
  D-erythro-1-(imidazol-4-yl)glycerol 3-phosphate = 3-(imidazol-4-yl)-2-oxopropyl phosphate + H2O [RHEA:11040]
  L-histidinol phosphate + H2O = L-histidinol + phosphate [RHEA:14465]
Step 7 of 9: histidinol-phosphate transaminase (EC 2.6.1.9). Genes: hisC (VY86_15510, A0A0F7LRF2)
  L-histidinol phosphate + 2-oxoglutarate = 3-(imidazol-4-yl)-2-oxopropyl phosphate + L-glutamate [RHEA:23744]
Step 9 of 9: histidinol dehydrogenase (EC 1.1.1.23). Genes: hisD (VY86_15515, A0A0F7LMN8)
  L-histidinol + 2 NAD(+) + H2O = L-histidine + 2 NADH + 3 H(+) [RHEA:20641]
